# Coenzyme metabolism > chlorophyll metabolism > chlorophyll catabolism

Organism: Avicennia marina
Source: MapMan bin assignment (PLAZA 5.0)

Coenzyme metabolism > chlorophyll metabolism > chlorophyll catabolism > chlorophyllase (CLH) (2):
- MSTRG.12477
- MSTRG.9952

Coenzyme metabolism > chlorophyll metabolism > chlorophyll catabolism > chlorophyll dephytylase (CLD) (1):
- MSTRG.25473

Coenzyme metabolism > chlorophyll metabolism > chlorophyll catabolism > 7-hydroxymethyl chlorophyll(ide) a reductase (HCAR) (1):
MSTRG.9841

Coenzyme metabolism > chlorophyll metabolism > chlorophyll catabolism > chlorophyll b reductase complex (1):
MSTRG.19587

Coenzyme metabolism > chlorophyll metabolism > chlorophyll catabolism > PAO-phyllobilin pathway (8):
- MSTRG.13807
- MSTRG.17001
- MSTRG.12032
- MSTRG.1907
- MSTRG.21084
- MSTRG.25348
- MSTRG.23749
- MSTRG.5048

Identifier: 7.13.2
Parent bin: Coenzyme metabolism > chlorophyll metabolism
Child terms with annotated genes: Coenzyme metabolism > chlorophyll metabolism > chlorophyll catabolism > chlorophyllase (CLH) (2); Coenzyme metabolism > chlorophyll metabolism > chlorophyll catabolism > chlorophyll dephytylase (CLD) (1); Coenzyme metabolism > chlorophyll metabolism > chlorophyll catabolism > 7-hydroxymethyl chlorophyll(ide) a reductase (HCAR) (1); Coenzyme metabolism > chlorophyll metabolism > chlorophyll catabolism > chlorophyll b reductase complex (1); Coenzyme metabolism > chlorophyll metabolism > chlorophyll catabolism > PAO-phyllobilin pathway (8)
